Organism: Sphingomonas abaci. Proteins placed by automatic annotation (unreviewed entries).

Sub-pathway: L-histidine from 5-phospho-alpha-D-ribose 1-diphosphate
Step 1 of 9: ATP phosphoribosyltransferase (EC 2.4.2.17). Genes: hisG (GGQ96_000831, A0A7W7AI89)
  1-(5-phospho-beta-D-ribosyl)-ATP + diphosphate = 5-phospho-alpha-D-ribose 1-diphosphate + ATP [RHEA:18473]
Step 2 of 9: phosphoribosyl-ATP diphosphatase (EC 3.6.1.31). Genes: hisE (GGQ96_001803, A0A7W7EZT1)
  1-(5-phospho-beta-D-ribosyl)-ATP + H2O = 1-(5-phospho-beta-D-ribosyl)-5'-AMP + diphosphate + H(+) [RHEA:22828]
Step 3 of 9: phosphoribosyl-AMP cyclohydrolase (EC 3.5.4.19); phosphoribosyl-ATP diphosphatase (EC 3.6.1.31). Genes: GGQ96_003000 (A0A7W7AMH9)
  1-(5-phospho-beta-D-ribosyl)-5'-AMP + H2O = 1-(5-phospho-beta-D-ribosyl)-5-[(5-phospho-beta-D-ribosylamino)methylideneamino]imidazole-4-carboxamide [RHEA:20049]
  1-(5-phospho-beta-D-ribosyl)-ATP + H2O = 1-(5-phospho-beta-D-ribosyl)-5'-AMP + diphosphate + H(+) [RHEA:22828]
Step 4 of 9: 1-(5-phosphoribosyl)-5-[(5-phosphoribosylamino)methylideneamino]imidazole-4-carboxamide isomerase (EC 5.3.1.16). Genes: hisA (GGQ96_001807, A0A7W7AII7)
  1-(5-phospho-beta-D-ribosyl)-5-[(5-phospho-beta-D-ribosylamino)methylideneamino]imidazole-4-carboxamide = 5-[(5-phospho-1-deoxy-D-ribulos-1-ylimino)methylamino]-1-(5-phospho-beta-D-ribosyl)imidazole-4-carboxamide [RHEA:15469]
Step 5 of 9: imidazole glycerol-phosphate synthase (EC 4.3.2.10). Genes: hisF (GGQ96_001806, A0A7W7AIJ2)
  5-[(5-phospho-1-deoxy-D-ribulos-1-ylimino)methylamino]-1-(5-phospho-beta-D-ribosyl)imidazole-4-carboxamide + L-glutamine = D-erythro-1-(imidazol-4-yl)glycerol 3-phosphate + 5-amino-1-(5-phospho-beta-D-ribosyl)imidazole-4-carboxamide + L-glutamate + H(+) [RHEA:24793]
Step 5 of 9: imidazole glycerol-phosphate synthase (EC 4.3.2.10); glutaminase (EC 3.5.1.2). Genes: hisH (GGQ96_001808, A0A7W7AIJ3)
  5-[(5-phospho-1-deoxy-D-ribulos-1-ylimino)methylamino]-1-(5-phospho-beta-D-ribosyl)imidazole-4-carboxamide + L-glutamine = D-erythro-1-(imidazol-4-yl)glycerol 3-phosphate + 5-amino-1-(5-phospho-beta-D-ribosyl)imidazole-4-carboxamide + L-glutamate + H(+) [RHEA:24793]
  L-glutamine + H2O = L-glutamate + NH4(+) [RHEA:15889]
Step 6 of 9: imidazoleglycerol-phosphate dehydratase (EC 4.2.1.19). Genes: hisB (GGQ96_001810, A0A7W7AKE8)
  D-erythro-1-(imidazol-4-yl)glycerol 3-phosphate = 3-(imidazol-4-yl)-2-oxopropyl phosphate + H2O [RHEA:11040]
Step 7 of 9: histidinol-phosphate transaminase (EC 2.6.1.9). Genes: hisC (GGQ96_002446, A0A7W7AJR6)
  L-histidinol phosphate + 2-oxoglutarate = 3-(imidazol-4-yl)-2-oxopropyl phosphate + L-glutamate [RHEA:23744]
Step 9 of 9: histidinol dehydrogenase (EC 1.1.1.23). Genes: hisD (GGQ96_000832, A0A7W7EX37)
  L-histidinol + 2 NAD(+) + H2O = L-histidine + 2 NADH + 3 H(+) [RHEA:20641]

Pathway: L-histidine biosynthesis (amino-acid biosynthesis) in Sphingomonas abaci.
